Organism: Oryza sativa ssp. indica
Source: MapMan bin assignment (PLAZA 5.0)

Genes assigned to this bin (1):
- OsR498G0203194400.01

MapMan bin: Cell wall organisation > lignin > monolignol biosynthesis > caffeoyl shikimate esterase (CSE)
Identifier: 21.6.1.3
Parent bin: Cell wall organisation > lignin > monolignol biosynthesis
